DNA damage response > nucleotide excision repair (NER) > multi-functional TFIIh complex > core module > subunit SSL2/XPB
Amborella trichopoda, MapMan bin assignment (PLAZA 5.0)

Identifier: 14.6.3.2.3
Parent bin: DNA damage response > nucleotide excision repair (NER) > multi-functional TFIIh complex > core module

Genes assigned to this bin (1):
- ATR0661G194
